A KEGG organism pathway
Organism: Sphingobacterium sp. DR205 (Prokaryotes > Bacteria > Bacteroidota > Sphingobacterium)
Derived from the reference map by orthology, which does not show that the pathway is active here.

[Reactions]
L-Tyrosine <=> 3-(4-Hydroxyphenyl)pyruvate. L-Tyrosine + 2-Oxoglutarate <=> 3-(4-Hydroxyphenyl)pyruvate + L-Glutamate (R00734, EC 2.6.1.1, 2.6.1.9). Catalysed by aspartate aminotransferase: G6053_11240, G6053_12225, G6053_24615; histidinol-phosphate aminotransferase: hisC (G6053_03595).
3-(4-Hydroxyphenyl)pyruvate => Homogentisate. 3-(4-Hydroxyphenyl)pyruvate + Oxygen <=> Homogentisate + CO2 (R02521, EC 1.13.11.27). Catalysed by 4-hydroxyphenylpyruvate dioxygenase: hppD (G6053_20685).
Homogentisate => 4-Maleylacetoacetate. Homogentisate + Oxygen <=> 4-Maleylacetoacetate (R02519, EC 1.13.11.5). Catalysed by homogentisate 1,2-dioxygenase: G6053_20690.
5-Carboxymethyl-2-hydroxymuconate <=> 5-Carboxy-2-oxohept-3-enedioate (R04379, EC 5.3.3.10). Catalysed by 5-carboxymethyl-2-hydroxymuconate isomerase: G6053_19355.
Tyramine => 4-Hydroxyphenylacetaldehyde. Tyramine + H2O + Oxygen <=> 4-Hydroxyphenylacetaldehyde + Ammonia + Hydrogen peroxide (R02382, EC 1.4.3.4). Catalysed by monoamine oxidase: G6053_17355.
Succinate semialdehyde => Succinate. Succinate semialdehyde + NAD+ + H2O <=> Succinate + NADH + H+ (R00713, EC 1.2.1.16). Catalysed by succinate-semialdehyde dehydrogenase / glutarate-semialdehyde dehydrogenase: G6053_26230.
Succinate semialdehyde => Succinate. Succinate semialdehyde + NADP+ + H2O <=> Succinate + NADPH + H+ (R00714, EC 1.2.1.16, 1.2.1.79). Catalysed by succinate-semialdehyde dehydrogenase / glutarate-semialdehyde dehydrogenase: G6053_26230.
Dopamine => 3,4-Dihydroxyphenylacetaldehyde. Dopamine + H2O + Oxygen <=> 3,4-Dihydroxyphenylacetaldehyde + Ammonia + Hydrogen peroxide (R04300, EC 1.4.3.4). Catalysed by monoamine oxidase: G6053_17355.
3-Methoxytyramine => 3-Methoxy-4-hydroxyphenylacetaldehyde. 3-Methoxytyramine + H2O + Oxygen <=> 3-Methoxy-4-hydroxyphenylacetaldehyde + Hydrogen peroxide + Ammonia (R04890, EC 1.4.3.4). Catalysed by monoamine oxidase: G6053_17355.
L-Noradrenaline => 3,4-Dihydroxymandelaldehyde. L-Noradrenaline + H2O + Oxygen <=> 3,4-Dihydroxymandelaldehyde + Ammonia + Hydrogen peroxide (R02532, EC 1.4.3.4). Catalysed by monoamine oxidase: G6053_17355.
L-Normetanephrine => 3-Methoxy-4-hydroxyphenylglycolaldehyde. L-Normetanephrine + H2O + Oxygen <=> 3-Methoxy-4-hydroxyphenylglycolaldehyde + Ammonia + Hydrogen peroxide (R04893, EC 1.4.3.4). Catalysed by monoamine oxidase: G6053_17355.
L-Adrenaline => 3,4-Dihydroxymandelaldehyde. L-Adrenaline + H2O + Oxygen <=> 3,4-Dihydroxymandelaldehyde + Methylamine + Hydrogen peroxide (R02919, EC 1.4.3.4). Catalysed by monoamine oxidase: G6053_17355.
L-Metanephrine => 3-Methoxy-4-hydroxyphenylglycolaldehyde. L-Metanephrine + H2O + Oxygen <=> 3-Methoxy-4-hydroxyphenylglycolaldehyde + Hydrogen peroxide + Methylamine (R04894, EC 1.4.3.4). Catalysed by monoamine oxidase: G6053_17355.

This pathway is Tyrosine metabolism - Sphingobacterium sp. DR205.
KEGG pathway spdr00350
Class: Metabolism > Amino acid metabolism
